A KEGG organism pathway
Organism: Glycocaulis abyssi (Prokaryotes > Bacteria > Alphaproteobacteria > Glycocaulis)
Genes are placed on KEGG's reference pathway by orthology. The organism may not use every step.
Only part of this genome's gene assignments is listed here.

Reactions
L-Glutamate => L-Glutamyl 5-phosphate. ATP + L-Glutamate <=> ADP + L-Glutamyl 5-phosphate (R00239, EC 2.7.2.11). Catalysed by glutamate 5-kinase: proB (AB6B38_12610).

The pathway described above: Carbapenem biosynthesis - Glycocaulis abyssi
KEGG pathway gaby00332
Class: Metabolism > Biosynthesis of other secondary metabolites
